Hexose metabolism in Rheinheimera mesophila

Class: Carbohydrate metabolism. Proteins placed by automatic annotation (unreviewed entries).

Member: aldose 1-epimerase (EC 5.1.3.3). Genes: EIK76_08700 (A0A3P3QIH8)
  alpha-D-glucose = beta-D-glucose [RHEA:10264]
